7,8-dihydroneopterin triphosphate biosynthesis in Terriglobus roseus DSM 18391

Class: Cofactor biosynthesis. Proteins placed by automatic annotation (unreviewed entries).

Sub-pathway: 7,8-dihydroneopterin triphosphate from GTP
Step 1 of 1: GTP cyclohydrolase I (EC 3.5.4.16). Genes: folE (Terro_2270, I3ZI06)
  GTP + H2O = 7,8-dihydroneopterin 3'-triphosphate + formate + H(+) [RHEA:17473]
